Organism: Oryza glaberrima
Source: OglaberrimaCyc enzyme list, placed on PMN pathways by enzyme name (computationally predicted pathway/genome database)

Reaction steps:
1. 4 H2O + GTP => 3 H+ + 2 phosphate + 2,5-diamino-6-(5-phospho-D-ribosylamino)pyrimidin-4(3H)-one + formate (EC 3.5.4.25)
   enzyme: GTP cyclohydrolase II, encoded by ORGLA08G0159400, ORGLA02G0184500, ORGLA05G0167200
2. H+ + H2O + 2,5-diamino-6-(5-phospho-D-ribosylamino)pyrimidin-4(3H)-one => 5-amino-6-(5-phospho-D-ribosylamino)uracil + ammonium (EC 3.5.4.26)
   enzyme: diaminohydroxyphosphoribosylaminopyrimidine deaminase, encoded by ORGLA07G0195300, ORGLA03G0011400, ORGLA02G0155100
3. 5-amino-6-(5-phospho-D-ribosylamino)uracil + NADPH + H+ => 5-amino-6-(5-phospho-D-ribitylamino)uracil + NADP+ (EC 1.1.1.193)
   enzyme: 5-amino-6-(5-phosphoribosylamino)uracil reductase, encoded by ORGLA02G0142500
4. 5-amino-6-(5-phospho-D-ribitylamino)uracil + H2O => 5-amino-6-(D-ribitylamino)uracil + phosphate (EC 3.1.3.104)
   enzyme: 5-amino-6-(5-phospho-D-ribitylamino)uracil phosphatase, encoded by ORGLA04G0183600, ORGLA09G0163700, ORGLA02G0119200, ORGLA01G0231000, ORGLA05G0043200
5. D-ribulose 5-phosphate => H+ + formate + 1-deoxy-L-glycero-tetrulose 4-phosphate (EC 4.1.99.12)
   enzyme: 3,4-dihydroxy-2-butanone-4-phosphate synthase, encoded by ORGLA08G0159400, ORGLA02G0184500
6. 5-amino-6-(D-ribitylamino)uracil + 1-deoxy-L-glycero-tetrulose 4-phosphate => H+ + 6,7-dimethyl-8-(1-D-ribityl)lumazine + phosphate + 2 H2O (EC 2.5.1.78)
   enzyme: 6,7-dimethyl-8-ribityllumazine synthase, encoded by ORGLA04G0145600
   follows step 4
7. H+ + 2 6,7-dimethyl-8-(1-D-ribityl)lumazine => 5-amino-6-(D-ribitylamino)uracil + riboflavin (EC 2.5.1.9)
   enzyme: riboflavin synthase, encoded by ORGLA12G0129800
8. ATP + riboflavin => FMN + ADP + H+ (EC 2.7.1.26)
   enzyme: riboflavin kinase, encoded by ORGLA10G0111300, ORGLA10G0044500, ORGLA01G0256300
9. FMN + ATP + H+ <=> FAD + diphosphate (EC 2.7.7.2)
   enzyme: FMN adenylyltransferase, encoded by ORGLA07G0227800, ORGLA01G0090600, ORGLA03G0343600

Genes (20): ORGLA08G0159400, ORGLA02G0184500, ORGLA05G0167200, ORGLA07G0195300, ORGLA03G0011400, ORGLA02G0155100, ORGLA02G0142500, ORGLA04G0183600, ORGLA09G0163700, ORGLA02G0119200, ORGLA01G0231000, ORGLA05G0043200, ORGLA04G0145600, ORGLA12G0129800, ORGLA10G0111300, ORGLA10G0044500, ORGLA01G0256300, ORGLA07G0227800, ORGLA01G0090600, ORGLA03G0343600

This is the pathway flavin biosynthesis I (bacteria and plants)

Identifier: RIBOSYN2-PWY
Synonyms: riboflavin, FMN and FAD biosynthesis; vitamin B2 biosynthesis
Pathway class: Flavin Biosynthesis
Evidence in the reference record: experimental

Summary (from the reference record of this pathway):
General background: Riboflavin (vitamin B2) is produced exclusively in microorganisms and plants and has to be taken up by humans through their diet. In addition, a large amount of riboflavin is manufactured biotechnically to satisfy the need for this vitamin in human and animal nutrition and as a food colorant [PMID 16010344]. Riboflavin is the precursor for the flavocoenzymes FMN and FAD which constitute essential cofactors in crucial life processes in all organisms such as electron transport, photosynthesis, fatty acid oxidation and vitamin metabolism [PMID 16183635]. About the pathway: The biosynthesis of riboflavin is fed by two branches and is built from one molecule of GTP and two molecules of ribulose 5-phosphate. The first committed step in the pathway is catalyzed by GTP cyclohydrolase II which is a bifunctional enzyme also expressing 3,4-dihydroxy-2-butanone 4-phosphate synthase activity. Therefore the enzyme catalyzes the first steps in both branches, i.e. the formation of the pyrimidine and of the carbohydrate from GTP and ribulose-5-phosphate, respectively [PMID 7642114] [PMID 10783978]. The deamination of the reaction product 2,5-diamino-6-ribosylamino-4(3H)-pyrimidinone 5'-phosphate to form 5-amino-6-ribosylamino-2,4(1H,3H)-pyrimidinedione 5'-phosphate is carried out by diaminohydroxyphosphoribosylaminopyrimidine deaminase which activity has been demonstrated in Arabidopsis thaliana [PMID 15208317]. The further metabolization to 5-amino-6-ribitylamino-2,4(1H,3H)-pyrimidinedione occurs by the consecutive action of a reductase and a phosphatase which both have not yet been identified in Arabidopsis. The condensation of that pyrimidine derivative with 3,4-dihydroxy-2-butanone-4-phosphate (from the ribulose 5-phosphate branch) to afford 6,7-dimethyl-8-ribityllumazine is carried out by 6,7-dimethyl-8-ribityllumazine (DMRL) synthase [PMID 10419541], an enzyme with a complex structure of 60 identical 16.5-kDa subunits [PMID 10595538]. The following dismutation of 6,7-dimethyl-8-ribityllumazine to form riboflavin is catalyzed by riboflavin synthase. The dismutation side-product 5-amino-6-ribitylamino-2,4(1H,3H)-pyrimidinedione is than recycled and fed back to the riboflavin biosynthetic route [PMID 15927885]. Beyond the scope of riboflavin biosynthesis the formation of the flavocoenzymes FMN and FAD is catalyzed by two phosphotransferases, i.e. riboflavin kinase and FMN adenylyltransferase, respectively. The former enzyme has been identified and characterized in Arabidopsis actually demonstrating the bifunctional nature of the enzyme as riboflavin synthase/FMN hydrolase [PMID 16183635].
